# Apoc2
Organism: Rattus norvegicus (translated from human by orthology)
Identifier: G3V8D4
Protein name: Apolipoprotein C-II

Regulation collected from pathway and interaction resources:
- Lpl (Lipoprotein lipase) activates Apoc2 [HINT, HPRD, Wang; PMID 10727238, 11579204]
- Hnf4a acts on Apoc2 [SPIKE; PMID 9651383]
- Signalling regulators without a cited paper, each activates Apoc2: Apoa5, Nr1h4 [Wang]
- Ppara (Peroxisome proliferator-activated receptor alpha) induces transcription of Apoc2 [ExTRI, NTNU.Curated; PMID 9226459]
- Transcription factors without a cited paper, each regulates transcription of Apoc2: Nr2f2 [TFe, DoRothEA confidence A]